Organism: [Actinomadura] parvosata subsp. kistnae. Proteins placed by automatic annotation (unreviewed entries).

Sub-pathway: (R)-pantoate from 3-methyl-2-oxobutanoate
Step 1 of 2: 3-methyl-2-oxobutanoate hydroxymethyltransferase (EC 2.1.2.11). Genes: panB (BKM31_29420, A0A1V0A4D2)
  (6R)-5,10-methylene-5,6,7,8-tetrahydrofolate + 3-methyl-2-oxobutanoate + H2O = 2-dehydropantoate + (6S)-5,6,7,8-tetrahydrofolate [RHEA:11824]

Sub-pathway: (R)-pantothenate from (R)-pantoate and beta-alanine
Step 1 of 1: pantoate--beta-alanine ligase (AMP-forming) (EC 6.3.2.1). Genes: panC (BKM31_47095, A0A1V0ACT0)
  (R)-pantoate + beta-alanine + ATP = (R)-pantothenate + AMP + diphosphate + H(+) [RHEA:10912]

Pathway: (R)-pantothenate biosynthesis (cofactor biosynthesis) in [Actinomadura] parvosata subsp. kistnae.
